Organism: Cucumis sativus

Inferred computationally, by protein orthology, from the curated rice pathway; names of forms and residue numbers follow that pathway's proteins.

Steps, following the curated links (steps without a link are placed after those that make their inputs):

Step 1: Synthesis of 6-10 nucelotide RNA primer at origin
Inputs: DNA polymerase alpha:primase:POLE:origin complex + NTP
Outputs: POLE + RNA primer:origin duplex:DNA polymerase alpha:primase complex
Compartment: nucleoplasm
Catalysed by: DNA polymerase alpha:primase:POLE:origin complex, DNA-directed RNA polymerase activity (EC 2.7.7.6)
Where:
  DNA polymerase alpha:primase:POLE:origin complex = complex of LOC101211201, Csa_1G039840, LOC101217274, Ghost homologue of POLA4, Csa_6G151740, Csa_6G151760, Ghost homologue of POLE2, Csa_1G435200, origin of replication
  NTP = any of ATP, CTP, GTP, UTP
  POLE = complex of POLE1, Csa_1G435200
  POLE1 = any of Csa_6G151740, Csa_6G151760
  RNA primer:origin duplex:DNA polymerase alpha:primase complex = complex of RNA primer, origin of replication, DNA polymerase alpha:primase
  DNA polymerase alpha:primase = complex of LOC101211201, Csa_1G039840, LOC101217274, Ghost homologue of POLA4
Follows, from another pathway: Binding of DNA polymerase alpha:primase at origin
Next: step 2

Step 2: Synthesis of 20 nucelotide primer at origin
Inputs: RNA primer:origin duplex:DNA polymerase alpha:primase complex + dATP + dCTP + dGTP + dTTP
Outputs: RNA primer:origin duplex:DNA primer
Compartment: nucleoplasm
Catalysed by: DNA polymerase alpha:primase, DNA-directed DNA polymerase activity (EC 2.7.7.7)
Where:
  RNA primer:origin duplex:DNA primer = complex of DNA primer, RNA primer:origin duplex:DNA polymerase alpha:primase complex
Leads on, in another pathway, to: Binding of RFC

Step 3: MCM2-7 mediated fork unwinding
Inputs: Replication Fork
Outputs: Unwound Replication Fork
Compartment: nucleoplasm
Catalysed by: MCM2-7, helicase activity
Where:
  MCM2-7 = complex of Csa_3G722880, LOC101210889, LOC101211850, LOC101211822, Csa_6G538780, LOC101219064
Leads on, in another pathway, to: Leading strand synthesis; Lagging strand synthesis

Step 4: Recruitment of multiple proteins at replication fork
Inputs: LOC101221761 + GINS complex + MCM2-7 + Replication Fork
Outputs: Unwinding complex at replication fork
Compartment: nucleoplasm
Where:
  GINS complex = complex of LOC101205409, Homologues of PSF2, Ghost homologue of PSF3, LOC101210888
  Homologues of PSF2 = any of Csa_4G114190, Csa_4G113680
  Unwinding complex at replication fork = complex of Replication Fork, LOC101221761, GINS complex, MCM2-7

Members (17): Csa_1G039840, Csa_1G435200, Csa_3G722880, Csa_4G113680, Csa_4G114190, Csa_6G151740, Csa_6G151760, Csa_6G538780, LOC101205409, LOC101210888, LOC101210889, LOC101211201, LOC101211822, LOC101211850, LOC101217274, LOC101219064, LOC101221761

These steps make up the pathway: DNA replication Initiation
Plant Reactome R-CSA-9675824; GO: DNA replication initiation (GO:0006270)

Parent pathway: Synthesis of DNA